Protein modification > cysteine disulfide formation > apoplast > atypical quiescin sulfhydryl oxidase (QSOX)
Beta vulgaris, MapMan bin assignment (PLAZA 5.0)

Identifier: 18.12.4.1
Parent bin: Protein modification > cysteine disulfide formation > apoplast

Genes assigned to this bin (1):
- EL10Ac6g14242
